Organism: Lepidopterella palustris CBS 459.81. Proteins placed by automatic annotation (unreviewed entries).

Sub-pathway: acetoacetate from (S)-3-hydroxy-3-methylglutaryl-CoA
Step 1 of 1: hydroxymethylglutaryl-CoA lyase (EC 4.1.3.4). Genes: K432DRAFT_384024 (A0A8E2JD90), K432DRAFT_296859 (A0A8E2JG90)
  (3S)-3-hydroxy-3-methylglutaryl-CoA = acetoacetate + acetyl-CoA [RHEA:24404]

Pathway: (S)-3-hydroxy-3-methylglutaryl-CoA degradation (metabolic intermediate metabolism) in Lepidopterella palustris CBS 459.81.
